Organism: Hymenobacter setariae. Proteins placed by automatic annotation (unreviewed entries).

Sub-pathway: 3-deoxy-D-manno-octulosonate from D-ribulose 5-phosphate
Step 2 of 3: 3-deoxy-8-phosphooctulonate synthase (EC 2.5.1.55). Genes: FNT36_20805 (A0A558BMA1)
  D-arabinose 5-phosphate + phosphoenolpyruvate + H2O = 3-deoxy-alpha-D-manno-2-octulosonate-8-phosphate + phosphate [RHEA:14053]

Pathway: 3-deoxy-D-manno-octulosonate biosynthesis (carbohydrate biosynthesis) in Hymenobacter setariae.
